Organism: Olea europaea
Source: MapMan bin assignment (PLAZA 5.0)

Genes assigned to this bin (1):
- Oeu028819.1

MapMan bin: Cytoskeleton organisation > actin and tubulin folding > Prefoldin co-chaperone complex > component PFD1
Identifier: 20.3.2.1
Parent bin: Cytoskeleton organisation > actin and tubulin folding > Prefoldin co-chaperone complex
